Pathway: Mycolic acid biosynthesis - Burkholderia thailandensis E254
KEGG pathway bthe00074
Organism: Burkholderia thailandensis E254 (Prokaryotes > Bacteria > Betaproteobacteria > Burkholderia)
The steps and any description are KEGG's general ones. This genome's genes are matched to them by orthology.
Class: Metabolism > Lipid metabolism

Mycolic acids are alpha-alkyl, beta-hydroxy long-chain fatty acids, which are essential components of the cell walls of mycobacteria and related bacteria such as Nocardia and Rhodococcus. The structures of mycolic acids are composed of a meromycolic chain and an alpha-branch. Functional groups and carbon chain lengths vary depending on the genus, species and strain levels of bacteria. Corynebacteria also synthesize mycolic acids, called corynomycolic acids, which are shorter and less modified than mycobacterial mycolic acids. In mycobacteria, the biosynthetic pathway starts with de novo synthesis and elongation of fatty acids by FAS I and FAS II, respectively. FAS II products undergo further elongation, desaturation and modification to produce meromycolic acids, while carboxylation of very-long-chain acyl-CoA further elongated by FAS I yields carboxyacyl-CoA (alpha-branch). Mycolic beta-ketoester formed by condensation of the activated meromycolic chain and the carboxylated acyl chain, upon reduction, leads to the mature mycolate, TMM (trehalose monomycolate). Mycolyltransferase (Ag85) then catalyzes the transfer of a mycolate from TMM to the cell wall arabinogalactan and to other TMMs to form mAGP and TDM (trehalose dimycolate), respectively.

Reactions
Malonyl-CoA + Acyl-carrier protein => Malonyl-[acyl-carrier protein]. Malonyl-CoA + Acyl-carrier protein <=> CoA + Malonyl-[acyl-carrier protein] (R01626, EC 2.3.1.39). Catalysed by [acyl-carrier-protein] S-malonyltransferase: mdcH (BTN_2212), fabD (BTN_3367).
Apo-[acyl-carrier protein] => Acyl-carrier protein. CoA + Apo-[acyl-carrier protein] <=> Adenosine 3',5'-bisphosphate + Acyl-carrier protein (R01625, EC 2.7.8.7). Catalysed by holo-[acyl-carrier protein] synthase: acpS (BTN_3351).

Compounds on the reference map, across all species
Acetyl-CoA; D-Glucose; Malonyl-CoA; Acyl-carrier protein; alpha,alpha-Trehalose; Malonyl-[acyl-carrier protein]; Long-chain acyl-CoA; Apo-[acyl-carrier protein]; Long-chain acyl-[acyl-carrier protein]; Very-long-chain acyl-CoA; Glucose monomycolate; Very-long-chain alpha-carboxyacyl-CoA; Long-chain 3-oxoacyl-[acyl-carrier protein]; Long-chain (3R)-3-hydroxyacyl-[acyl-carrier protein]; Long-chain trans-2-enoyl-[acyl-carrier protein]; Very-long-chain acyl-[acyl-carrier protein]; Very-long-chain 3-oxoacyl-[acyl-carrier protein]; Very-long-chain (3R)-3-hydroxyacyl-[acyl-carrier protein]; Very-long-chain trans-2-enoyl-[acyl-carrier protein]; Ultra-long-chain mono-unsaturated acyl-[acyl-carrier protein]; Ultra-long-chain mono-unsaturated 3-oxo-fatty acyl-[acyl-carrier protein]; Ultra-long-chain mono-unsaturated (3R)-3-hydroxyacyl-[acyl-carrier protein]; Ultra-long-chain mono-unsaturated trans-2-enoyl-[acyl-carrier protein]; Ultra-long-chain di-unsaturated acyl-[acyl-carrier protein]; Ultra-long-chain di-unsaturated 3-oxo-fatty acyl-[acyl-carrier protein]; Ultra-long-chain di-unsaturated (3R)-3-hydroxyacyl-[acyl-carrier protein]; Ultra-long-chain di-unsaturated trans-2-enoyl-[acyl-carrier protein]; Meromycolic acid; Meromycoloyl-[acp Pks13]; Trehalose mycolic-beta-ketoester; Trehalose monomycolate; Trehalose dimycolate; Mycolic acid; mAGP

Related pathways
Fatty acid biosynthesis; Starch and sucrose metabolism
